MapMan bin: RNA processing > pre-mRNA splicing > U2-type-intron-specific major spliceosome > U2 small nuclear ribonucleoprotein particle (snRNP) > splicing factor 3B complex > component SF3B1
Species: Davidia involucrata
Database: MapMan bin assignment (PLAZA 5.0)
Identifier: 16.2.1.2.4.1
Parent bin: RNA processing > pre-mRNA splicing > U2-type-intron-specific major spliceosome > U2 small nuclear ribonucleoprotein particle (snRNP) > splicing factor 3B complex

Genes assigned to this bin (2):
- Dinv23905
- Dinv23897
